A KEGG organism pathway
Organism: Syntrophus aciditrophicus (Prokaryotes > Bacteria > Thermodesulfobacteriota > Syntrophus)
Derived from the reference map by orthology, which does not show that the pathway is active here.

## Genes
  SYN_02196: ribonuclease E [K08300; EC 3.1.26.12]
  SYN_01733: enolase [K01689; EC 4.2.1.11]
  SYN_01780: polyribonucleotide nucleotidyltransferase [K00962; EC 2.7.7.8]
  SYN_01929: ATP-dependent RNA helicase [K11927; EC 5.6.2.7]
  SYN_02430: ATP-dependent RNA helicase [K11927; EC 5.6.2.7]
  SYN_00178: superfamily II DNA and RNA helicases [K05592; EC 5.6.2.7]
  SYN_01298: superfamily II DNA and RNA helicases [K05592; EC 5.6.2.7]
  SYN_02584: superfamily II DNA helicase [K03654; EC 5.6.2.4]
  SYN_01798: transcription termination factor rho [K03628]
  SYN_02979: hydrolase [K18682; EC 3.1.-.-]
  SYN_00887: pyrophosphate--fructose 6-phosphate 1-phosphotransferase [K00850; EC 2.7.1.11]
  SYN_02953: pyrophosphate--fructose 6-phosphate 1-phosphotransferase [K00850; EC 2.7.1.11]
  SYN_01983: chaperone protein [K04043]
  SYN_00027: chaperonin GroEL [K04077; EC 5.6.1.7]
  SYN_01909: chaperonin GroEL [K04077; EC 5.6.1.7]
  SYN_03223: chaperonin GroEL, truncated [K04077; EC 5.6.1.7]
  SYN_01518: poly

Name of this pathway: RNA degradation - Syntrophus aciditrophicus
KEGG pathway sat03018
Class: Genetic Information Processing > Folding, sorting and degradation
